A KEGG organism pathway
Organism: Vibrio parahaemolyticus UCM-V493 (Prokaryotes > Bacteria > other Gammaproteobacteria > Vibrio)
Genes are placed on KEGG's reference pathway by orthology. The organism may not use every step.

Reaction sequence 1
1) Phosphatidate => CDP-diacylglycerol. CTP + Phosphatidate <=> Diphosphate + CDP-diacylglycerol (R01799, EC 2.7.7.41). Catalysed by phosphatidate cytidylyltransferase: VPUCM_0924.
2) CDP-diacylglycerol => Phosphatidylserine. CDP-diacylglycerol + L-Serine <=> CMP + Phosphatidylserine (R01800, EC 2.7.8.8). Catalysed by CDP-diacylglycerol---serine O-phosphatidyltransferase: VPUCM_3019.
3) Phosphatidylserine => Phosphatidylethanolamine. Phosphatidylserine <=> Phosphatidylethanolamine + CO2 (R02055, EC 4.1.1.65). Catalysed by phosphatidylserine decarboxylase: VPUCM_2921.

Further reactions
1,2-Diacyl-sn-glycerol => Phosphatidate. ATP + 1,2-Diacyl-sn-glycerol <=> ADP + Phosphatidate (R02240, EC 2.7.1.107). Catalysed by diacylglycerol kinase (ATP): VPUCM_0195, VPUCM_20417.
Phosphatidylcholine => 1-Acyl-sn-glycero-3-phosphocholine. Phosphatidylcholine + H2O <=> 1-Acyl-sn-glycero-3-phosphocholine + Fatty acid (R01315, EC 3.1.1.4). Catalysed by phospholipase A1/A2: VPUCM_1958, VPUCM_20689.
Phosphatidylcholine => 2-Acyl-sn-glycero-3-phosphocholine. Phosphatidylcholine + H2O <=> 2-Acyl-sn-glycero-3-phosphocholine + Fatty acid (R01316, EC 3.1.1.32). Catalysed by phospholipase A1/A2: VPUCM_1958, VPUCM_20689.
sn-Glycero-3-phosphocholine => sn-Glycerol 3-phosphate + Choline. sn-Glycero-3-phosphocholine + H2O <=> Choline + sn-Glycerol 3-phosphate (R01030, EC 3.1.4.46). Catalysed by glycerophosphoryl diester phosphodiesterase: VPUCM_0858, VPUCM_20139.
sn-Glycerol 3-phosphate <=> Glycerone phosphate. sn-Glycerol 3-phosphate + NAD+ <=> Glycerone phosphate + NADH + H+ (R00842, EC 1.1.1.94). Catalysed by glycerol-3-phosphate dehydrogenase (NAD(P)+): VPUCM_2930.
1-Acyl-sn-glycerol 3-phosphate => Phosphatidate. Phosphatidate + CoA <=> 1-Acyl-sn-glycerol 3-phosphate + Acyl-CoA (R02241, EC 2.3.1.51). Catalysed by 1-acyl-sn-glycerol-3-phosphate acyltransferase: VPUCM_2757.
sn-Glycerol 3-phosphate <=> Glycerone phosphate. sn-Glycerol 3-phosphate + NADP+ <=> Glycerone phosphate + NADPH + H+ (R00844, EC 1.1.1.94). Catalysed by glycerol-3-phosphate dehydrogenase (NAD(P)+): VPUCM_2930.
sn-Glycerol 3-phosphate <=> Glycerone phosphate. sn-Glycerol 3-phosphate + FAD <=> Glycerone phosphate + FADH2 (R00848, EC 1.1.5.3). Catalysed by glycerol-3-phosphate dehydrogenase: VPUCM_0852.
sn-Glycerol 3-phosphate => 1-Acyl-sn-glycerol 3-phosphate. sn-Glycerol 3-phosphate + Acyl-CoA <=> 1-Acyl-sn-glycerol 3-phosphate + CoA (R00851, EC 2.3.1.15). Catalysed by glycerol-3-phosphate O-acyltransferase: VPUCM_3032.
sn-Glycerol 3-phosphate => 1-Acyl-sn-glycerol 3-phosphate. Acyl phosphate + sn-Glycerol 3-phosphate <=> 1-Acyl-sn-glycerol 3-phosphate + Orthophosphate (R12241, EC 2.3.1.275). Catalysed by acyl phosphate:glycerol-3-phosphate acyltransferase: VPUCM_0404.
Phosphatidylserine => 2-Acyl-sn-glycero-3-phosphoserine. Phosphatidylserine + H2O <=> 2-Acyl-sn-glycero-3-phosphoserine + Fatty acid (R04034, EC 3.1.1.32). Catalysed by phospholipase A1/A2: VPUCM_1958, VPUCM_20689.
Phosphatidylethanolamine => 1-Acyl-sn-glycero-3-phosphoethanolamine. Phosphatidylethanolamine + H2O <=> 1-Acyl-sn-glycero-3-phosphoethanolamine + Fatty acid (R02053, EC 3.1.1.4). Catalysed by phospholipase A1/A2: VPUCM_1958, VPUCM_20689.
sn-Glycero-3-phosphoethanolamine => Ethanolamine + sn-Glycerol 3-phosphate. sn-Glycero-3-phosphoethanolamine + H2O <=> Ethanolamine + sn-Glycerol 3-phosphate (R01470, EC 3.1.4.46). Catalysed by glycerophosphoryl diester phosphodiesterase: VPUCM_0858, VPUCM_20139.
Phosphatidylethanolamine => 2-Acyl-sn-glycero-3-phosphoethanolamine. Phosphatidylethanolamine + H2O <=> 2-Acyl-sn-glycero-3-phosphoethanolamine + Fatty acid (R02054, EC 3.1.1.32). Catalysed by phospholipase A1/A2: VPUCM_1958, VPUCM_20689.
CDP-diacylglycerol => Phosphatidylglycerophosphate. CDP-diacylglycerol + sn-Glycerol 3-phosphate <=> CMP + Phosphatidylglycerophosphate (R01801, EC 2.7.8.5). Catalysed by CDP-diacylglycerol---glycerol-3-phosphate 3-phosphatidyltransferase: VPUCM_1274.
Phosphatidylglycerophosphate => Phosphatidylglycerol. Phosphatidylglycerophosphate + H2O <=> Phosphatidylglycerol + Orthophosphate (R02029, EC 3.1.3.27). Catalysed by phosphatidylglycerophosphatase A: VPUCM_2537; phosphatidylglycerophosphatase B: VPUCM_20124.
Phosphatidylglycerol => Cardiolipin. 2 Phosphatidylglycerol <=> Cardiolipin + Glycerol (R07390, EC 2.7.8.-). Catalysed by cardiolipin synthase A/B: VPUCM_2032.
Phosphatidylglycerol => Cardiolipin. Phosphatidylglycerol + Phosphatidylethanolamine <=> Cardiolipin + Ethanolamine (R11062, EC 2.7.8.-). Catalysed by cardiolipin synthase C: VPUCM_20324.

Other genes on the map
VPUCM_3058: Lysophospholipase L2 [K01048; EC 3.1.1.5]

The pathway described above: Glycerophospholipid metabolism - Vibrio parahaemolyticus UCM-V493
KEGG pathway vph00564
Class: Metabolism > Lipid metabolism

Modules complete in this genome
Phosphatidylethanolamine (PE) biosynthesis, PA => PS => PE (M00093)
